DNA replication in Niveibacterium umoris

Class: Genetic information processing. Proteins placed by automatic annotation (unreviewed entries).

Member: ribonucleoside-diphosphate reductase (EC 1.17.4.1). Genes: GGR36_004070 (A0A840BPW3), GGR36_004069 (A0A840BQ02)
  a 2'-deoxyribonucleoside 5'-diphosphate + [thioredoxin]-disulfide + H2O = a ribonucleoside 5'-diphosphate + [thioredoxin]-dithiol [RHEA:23252]
